Cysteine and methionine metabolism - Proteiniborus sp. MB09-C3
KEGG pathway prom00270
Organism: Proteiniborus sp. MB09-C3 (Prokaryotes > Bacteria > Clostridia > Proteiniborus)
The steps and any description are KEGG's general ones. This genome's genes are matched to them by orthology.
Only part of this genome's gene assignments is listed here.
Class: Metabolism > Amino acid metabolism

[Reactions]
  L-Methionine => S-Adenosyl-L-methionine. Orthophosphate + Diphosphate + S-Adenosyl-L-methionine <=> ATP + L-Methionine + H2O (R00177, EC 2.5.1.6). Catalysed by S-adenosylmethionine synthetase: metK (QO263_18500).
  S-Adenosyl-L-methionine => S-Adenosylmethioninamine. S-Adenosyl-L-methionine + H+ <=> S-Adenosylmethioninamine + CO2 (R00178, EC 4.1.1.50). Catalysed by S-adenosylmethionine decarboxylase: speD (QO263_17345).
  S-Adenosylmethioninamine => 5'-Methylthioadenosine. S-Adenosylmethioninamine + Putrescine <=> 5'-Methylthioadenosine + Spermidine (R01920, EC 2.5.1.16). Catalysed by spermidine synthase: speE (QO263_00720), speE (QO263_17355).
  5'-Methylthioadenosine => S-Methyl-5-thio-D-ribose 1-phosphate. 5'-Methylthioadenosine + Orthophosphate <=> Adenine + S-Methyl-5-thio-D-ribose 1-phosphate (R01402, EC 2.4.2.28). Catalysed by purine-nucleoside/S-methyl-5'-thioadenosine phosphorylase / adenosine deaminase: pgeF (QO263_13865).
  S-Methyl-5-thio-D-ribose 1-phosphate <=> S-Methyl-5-thio-D-ribulose 1-phosphate (R04420, EC 5.3.1.23). Catalysed by methylthioribose-1-phosphate isomerase: mtnA (QO263_06945).
  L-Aspartate => 4-Phospho-L-aspartate. ATP + L-Aspartate <=> ADP + 4-Phospho-L-aspartate (R00480, EC 2.7.2.4). Catalysed by aspartate kinase: dapG (QO263_12195).
  L-Cystathionine => L-Homocysteine. L-Cystathionine + H2O <=> L-Homocysteine + Ammonia + Pyruvate (R01286, EC 4.4.1.13). Catalysed by cysteine-S-conjugate beta-lyase: QO263_08645.
  L-Serine <=> O-Acetyl-L-serine. L-Serine + Acetyl-CoA <=> O-Acetyl-L-serine + CoA (R00586, EC 2.3.1.30). Catalysed by serine O-acetyltransferase: cysE (QO263_05270).
  5'-Methylthioadenosine => 5'-S-Methyl-5'-thioinosine. 5'-Methylthioadenosine + H2O <=> 5'-S-Methyl-5'-thioinosine + Ammonia (R09660, EC 3.5.4.31). Catalysed by 5-methylthioadenosine/S-adenosylhomocysteine deaminase: QO263_06900.
  S-Inosyl-L-homocysteine => S-Adenosyl-L-homocysteine. S-Adenosyl-L-homocysteine + H2O <=> S-Inosyl-L-homocysteine + Ammonia (R00193, EC 3.5.4.28). Catalysed by 5-methylthioadenosine/S-adenosylhomocysteine deaminase: QO263_06900.
  L-Cysteine <=> Pyruvate. L-Cysteine + H2O <=> Hydrogen sulfide + Pyruvate + Ammonia (R00782, EC 4.4.1.13). Catalysed by cysteine-S-conjugate beta-lyase: QO263_08645.
  3-Sulfino-L-alanine => 3-Sulfinylpyruvate. 3-Sulfino-L-alanine + 2-Oxoglutarate <=> 3-Sulfinylpyruvate + L-Glutamate (R02619, EC 2.6.1.1). Catalysed by aspartate aminotransferase: QO263_12250.
  L-Cysteine <=> Mercaptopyruvate. L-Cysteine + 2-Oxoglutarate <=> Mercaptopyruvate + Glutamate (R00896, EC 2.6.1.1). Catalysed by aspartate aminotransferase: QO263_12250.
  L-Cysteate <=> 3-Sulfopyruvate. L-Cysteate + 2-Oxoglutarate <=> 3-Sulfopyruvate + L-Glutamate (R02433, EC 2.6.1.1). Catalysed by aspartate aminotransferase: QO263_12250.
  L-Cystine => Thiocysteine. L-Cystine + H2O <=> Pyruvate + Ammonia + Thiocysteine (R02408, EC 4.4.1.13). Catalysed by cysteine-S-conjugate beta-lyase: QO263_08645.
  L-Serine => Dehydroalanine. L-Serine <=> Dehydroalanine + H2O (R00590, EC 4.3.1.17). Catalysed by L-serine dehydratase: sdaAB (QO263_09095), sdaAA (QO263_09100).

[Modules complete in this genome]
  Cysteine biosynthesis, serine => cysteine (M00021)
